A KEGG organism pathway
Organism: Amaranthus tricolor (tampala) (Eukaryotes > Plants > Eudicots > Amaranth family)
Genes are placed on KEGG's reference pathway by orthology. The organism may not use every step.

[Reactions]
* Dopamine => 3,4-Dihydroxyphenylacetaldehyde. Dopamine + H2O + Oxygen <=> 3,4-Dihydroxyphenylacetaldehyde + Ammonia + Hydrogen peroxide (R04300, EC 1.4.3.21). Catalysed by primary-amine oxidase: 130805152, 130820282, 130825294, 130800052.
* L-Tyrosine => 3,4-Dihydroxy-L-phenylalanine. Oxygen + 2 L-Tyrosine <=> 2 3,4-Dihydroxy-L-phenylalanine (R00031, EC 1.10.3.1). Catalysed by polyphenol oxidase: 130823561, 130809351.
* 3,4-Dihydroxy-L-phenylalanine => Dopamine. 3,4-Dihydroxy-L-phenylalanine <=> Dopamine + CO2 (R02080, EC 4.1.1.28). Catalysed by aromatic-L-amino-acid/L-tryptophan decarboxylase: 130805690, 130813930, 130816146, 130817294.
* L-Tyrosine => 3-(4-Hydroxyphenyl)pyruvate. L-Tyrosine + 2-Oxoglutarate <=> 3-(4-Hydroxyphenyl)pyruvate + L-Glutamate (R00734, EC 2.6.1.1, 2.6.1.5). Catalysed by aspartate aminotransferase, chloroplastic: 130804649; tyrosine aminotransferase: 130821414, 130809475, 130801494; aspartate aminotransferase, cytoplasmic: 130802846, 130814968; aspartate aminotransferase, mitochondrial: 130806227; bifunctional aspartate aminotransferase and glutamate/aspartate-prephenate aminotransferase: 130818043.
* L-Tyrosine => Tyramine. L-Tyrosine <=> Tyramine + CO2 (R00736, EC 4.1.1.28). Catalysed by aromatic-L-amino-acid/L-tryptophan decarboxylase: 130805690, 130813930, 130816146, 130817294.

This pathway is Isoquinoline alkaloid biosynthesis - Amaranthus tricolor (tampala).
KEGG pathway atri00950
Class: Metabolism > Biosynthesis of other secondary metabolites
